MapMan bin: Amino acid metabolism > biosynthesis > pyruvate family > pyruvate-derived amino acids > acetolactate synthase complex > regulatory subunit
Species: Oropetium thomaeum
Database: MapMan bin assignment (PLAZA 5.0)
Identifier: 4.1.3.2.1.2
Parent bin: Amino acid metabolism > biosynthesis > pyruvate family > pyruvate-derived amino acids > acetolactate synthase complex

Genes assigned to this bin (1):
- Ot_Chr1_g02717
